Hydrogen sulfide biosynthesis in Salipiger thiooxidans

Class: Sulfur metabolism. Proteins placed by automatic annotation (unreviewed entries).

Sub-pathway: sulfite from sulfate
Step 1 of 3: sulfate adenylyltransferase (EC 2.7.7.4); adenylyl-sulfate kinase (EC 2.7.1.25). Genes: cysC (SAMN04488105_101385, A0A1G7AUB0)
  sulfate + ATP + H(+) = adenosine 5'-phosphosulfate + diphosphate [RHEA:18133]
  adenosine 5'-phosphosulfate + ATP = 3'-phosphoadenylyl sulfate + ADP + H(+) [RHEA:24152]
